# Protein biosynthesis > translation initiation > mRNA loading > mRNA unwinding factor (eIF4B)

Organism: Quercus lobata
Source: MapMan bin assignment (PLAZA 5.0)

Genes assigned to this bin (1):
- LOC115982418 (eukaryotic translation initiation factor 4B2-like)

Identifier: 17.4.2.2
Parent bin: Protein biosynthesis > translation initiation > mRNA loading
